Pathway: Sulfur relay system - Saxibacter everestensis
KEGG pathway sevr04122
Organism: Saxibacter everestensis (Prokaryotes > Bacteria > Actinomycetota > Saxibacter)
Projected from a reference pathway through KEGG orthologs, so not all of it need apply to this organism.
Class: Genetic Information Processing > Folding, sorting and degradation

Ubiquitin and ubiquitin-like proteins (Ubls) are signalling messengers that control many cellular functions, such as cell proliferation, apoptosis, and DNA repair. It is suggested that Ub-protein modification evolved from prokaryotic sulfurtransfer systems. Molybdenum cofactor (Moco) and thiamin are sulfur-containing cofactors whose biosynthesis includes a key sulfur transfer step that uses unique sulfur carrier proteins, MoaD and ThiS. Ubiquitin, MoaD, and ThiS are all structurally related proteins whose C-termini are activated through adenylation by homologous E1-like enzymes. s2T biosynthesis may share similar chemistry with Moco and thiamin synthesis. In Saccharomyces cerevisiae, Urm1 and Uba4 function as part of a ubl protein conjugation system, though they have sequence homology to bacterial sulfur-transfer enzymes and the ability to function in sulfur transfer.

Interactions and regulation (reference wiring, genes placed by orthology):
- Key: -> activation, -| inhibition, => induced expression, =| repressed expression, --- binding, -+- dissociation, ..> indirect effect, -/- lost interaction, ... state change.
- LWF01_04155 [iscS]/LWF01_09870 [iscS] -> LWF01_03885 [TST]/LWF01_06285 [TST]
- LWF01_02245 [moaD]/LWF01_08340 [moaD]/LWF01_09735 [moaD] --- moeZ
- LWF01_02245 [moaD]/LWF01_08340 [moaD]/LWF01_09735 [moaD] -> LWF01_02240 [MOCS2B]
- LWF01_04155 [iscS]/LWF01_09870 [iscS] -> moeZ

Genes:
- LWF01_04155: cysteine desulfurase family protein [K04487; EC 2.8.1.7]
- LWF01_09870: cysteine desulfurase family protein [K04487; EC 2.8.1.7]
- LWF01_03885: sulfurtransferase [K01011; EC 2.8.1.1, 2.8.1.2]
- LWF01_06285: sulfurtransferase [K01011; EC 2.8.1.1, 2.8.1.2]
- mnmA (LWF01_04160): (GenBank) tRNA 2-thiouridine(34) synthase MnmA [K00566; EC 2.8.1.13]
- LWF01_02240: molybdenum cofactor biosynthesis protein MoaE [K03635; EC 2.8.1.12]
- moaA (LWF01_02250): (GenBank) GTP 3',8-cyclase MoaA [K03639; EC 4.1.99.22]
- LWF01_02245: MoaD/ThiS family protein [K03636]
- LWF01_08340: MoaD/ThiS family protein [K03636]
- LWF01_09735: MoaD/ThiS family protein [K03636]
- moeZ (LWF01_10310): (GenBank) adenylyltransferase/sulfurtransferase MoeZ [K21147; EC 2.7.7.80, 2.7.7.-, 2.8.1.11, 2.8.1.-]
- moaC (LWF01_02630): (GenBank) cyclic pyranopterin monophosphate synthase MoaC [K03637; EC 4.6.1.17]
- thiS (LWF01_09775): (GenBank) sulfur carrier protein ThiS [K03154]
